SCGB1C1
Organism: Homo sapiens
Evidence: text mining, prediction, high-throughput screens or automatic expansion of pathway diagrams; not curated as such by hand
Identifier: Q8TD33
Protein name: Secretoglobin family 1C member 1

Text-mined or predicted regulation:
1. Transcription factors without a cited paper, each regulates transcription of SCGB1C1: CTCF [ENCODE-proximal]; ESR1 [PAZAR, DoRothEA confidence D]